Organism: Viridothelium virens. Proteins placed by automatic annotation (unreviewed entries).

Member: 2-(3-amino-3-carboxypropyl)histidine synthase (EC 2.5.1.108). Genes: EV356DRAFT_558256 (A0A6A6HGH1)
  L-histidyl-[translation elongation factor 2] + S-adenosyl-L-methionine = 2-[(3S)-amino-3-carboxypropyl]-L-histidyl-[translation elongation factor 2] + S-methyl-5'-thioadenosine + H(+) [RHEA:36783]
Member: diphthine methyl ester synthase (EC 2.1.1.314). Genes: EV356DRAFT_482478 (A0A6A6HEG8)
  2-[(3S)-amino-3-carboxypropyl]-L-histidyl-[translation elongation factor 2] + 4 S-adenosyl-L-methionine = diphthine methyl ester-[translation elongation factor 2] + 4 S-adenosyl-L-homocysteine + 3 H(+) [RHEA:42652]
Member. Genes: EV356DRAFT_530888 (A0A6A6HFA2)
  2 [3Fe-4S](0)-[protein] + 2 Fe(2+)-[Dph3] + NADH = 2 [4Fe-4S](1+)-[protein] + 2 [Dph3] + NAD(+) + H(+) [RHEA:71239]
  [3Fe-4S](1+)-[protein] + Fe(2+)-[Dph3] = [3Fe-4S](0)-[protein] + Fe(3+)-[Dph3] [RHEA:71235]
Other members. Genes: EV356DRAFT_560033 (A0A6A6H582), EV356DRAFT_170730 (A0A6A6HNB4)

Pathway: peptidyl-diphthamide biosynthesis (protein modification) in Viridothelium virens.
